Heme O biosynthesis in Streptomyces violaceusniger

Class: Porphyrin-containing compound metabolism. Proteins placed by automatic annotation (unreviewed entries).

Sub-pathway: heme O from protoheme
Step 1 of 1: heme o synthase (EC 2.5.1.141). Genes: ctaB (SVIO_033280, A0A4D4KUT9)
  heme b + (2E,6E)-farnesyl diphosphate + H2O = Fe(II)-heme o + diphosphate [RHEA:28070]
